A KEGG organism pathway
Organism: Phycodurus eques (leafy seadragon) (Eukaryotes > Animals > Fishes > other Teleostei) (part 1 of 2)
Genes are placed on KEGG's reference pathway by orthology. The organism may not use every step.

Interactions and regulation (reference wiring, genes placed by orthology)
* Key: -> activation, -| inhibition, => induced expression, =| repressed expression, --- binding, -+- dissociation, ..> indirect effect, -/- lost interaction, ... state change.
* nrcama/133403269 [NRCAM] --- nrcama/133403269 [NRCAM]
* nrcama/133403269 [NRCAM] -> the complex of nrp2a/133410383 [NRP2] + plxna4; 133398001 [ANK2]/133409578 [ANK3]/133417745 [ANK3]; ezra/ezrb; kcnq3/133400027 [KCNQ2]/133408277 [KCNQ2]
* 133398001 [ANK2]/133409578 [ANK3]/133417745 [ANK3] --- sptbn5 group (sptbn5, sptbn4a, sptan1, sptbn2, 133403946 [SPTBN1_4_5], 133404854 [SPTBN1_4_5], 133409570 [SPTBN1_4_5])
* ezra/ezrb --- actb1/actb2
* f11r.1 --- f11r.1
* f11r.1 -> afdna; rapgef6/rapgef2b; the complex of pard6gb/pard6a/pard6b + prkci; tjp1a/tjp1b/tjp2a
* rapgef6/rapgef2b -> 133401618 [RAP1A]/133408301 [RAP1A]/133397067 [RAP1B]
* afdna -> 133401618 [RAP1A]/133408301 [RAP1A]/133397067 [RAP1B]
* nfasca/133401787 [NFASC] --- nrcama/133403269 [NRCAM]
* cntn1b/cntn1a/cntn2 --- nrcama/133403269 [NRCAM]
* gldn --- nrcama/133403269 [NRCAM]
* ntn2 group (ntn2, ntn5, ntn1a, ntn1b) --- dcc
* dcc -> ptk2aa/133401786 [PTK2]; nck1b; pak1; plcg1/plcg2
* ptk2aa/133401786 [PTK2] -> src group (src, 133412411 [FYN], 133417419 [FYN], 133408467 [SRC])
* src group -> rhoab group (rhoab, 133401908 [RHOA], 133408263 [RHOA], 133408288 [RHOA], 133408356 [RHOA])
* plcg1/plcg2 -> D-myo-Inositol 1,4,5-trisphosphate
* pak1 -> cdc42l group (cdc42l, 133395482 [CDC42], 133401807 [CDC42], 133408361 [CDC42]); rac1a/133414370 [RAC1]
* nck1b -> cdc42l group; rac1a/133414370 [RAC1]
* ntn2 group --- the complex of unc5db group (unc5db, unc5a, unc5b, unc5cb, 133400079 [UNC5], 133413596 [UNC5]) + dcc
* the complex of unc5db group + dcc -> ptpn11b/ptpn11a
* src/133408467 [SRC] -> the complex of unc5db group + dcc (phosphorylation)
* ptk2aa/133401786 [PTK2] -> the complex of unc5db group + dcc (phosphorylation)
* itga5 group (itga5, 133408442 [ITGA5], 133414776 [ITGB3], 133417755 [ITGB3]) --- f11r.1
* zmp:0000001082/itgb2 --- f11r.1
* jam2a group (jam2a, jam2b, jam3a, jam3b) --- jam2a/jam2b
* jam2a/jam2b -> the complex of pard6gb/pard6a/pard6b + prkci; tjp1a/tjp1b/tjp2a
* itga4/itgb1a/133411366 [ITGB1] --- jam2a/jam2b
* jam2a group --- jam3a/jam3b
* jam3a/jam3b -> the complex of pard6gb/pard6a/pard6b + prkci; tjp1a/tjp1b/tjp2a
* vsig8b group (vsig8b, cxadr, 133416471 [CXADR], 133417126 [CXADR]) --- jam3a/jam3b
* itgb2/133417996 [ITGAM] --- jam3a/jam3b
* l1cama/133412506 [L1CAM] --- l1cama/133412506 [L1CAM]
* l1cama/133412506 [L1CAM] -> kdr; fgfr1a/133413432 [FGFR1]; the complex of nrp1a/133411294 [NRP1] + plxna4; 133398001 [ANK2]/133409578 [ANK3]/133417745 [ANK3]; ezra/ezrb; map2
* map2 --- tuba8l2 group (tuba8l2, tubb5, tubb4bl, 133399202 [TUBA], 133402998 [TUBA], 133404011 [TUBA], 133407466 [TUBA], 133407629 [TUBA], 133407637 [TUBA], 133409070 [TUBA], 133410627 [TUBA], 133411073 [TUBA], 133411074 [TUBA], 133418216 [TUBA], 133400431 [TUBB], 133400432 [TUBB], 133403537 [TUBB], 133409109 [TUBB], 133412002 [TUBB], 133412512 [TUBB])
* cntn1b/cntn1a/cntn2 --- l1cama/133412506 [L1CAM]
* gldn --- nfasca/133401787 [NFASC]
* nfasca/133401787 [NFASC] -> 133398001 [ANK2]/133409578 [ANK3]/133417745 [ANK3]; ezra/ezrb; scn8ab/scn8aa
* slit1a/slit2/133404001 [SLIT1] --- robo1 group (robo1, robo2, 133415660 [ROBO1], 133415847 [ROBO2])
* robo1 group -> srgap1a group (srgap1a, srgap2, srgap3, 133396884 [SRGAP], 133404642 [SRGAP], 133408251 [SRGAP]); abl1
* robo1 group -| akt3b group (akt3b, akt2, akt3a, akt1)
* abl1 -| ctnnb1/133396042 [CTNNB1] (phosphorylation)
* ctnnb1/133396042 [CTNNB1] --- cdh2/133406364 [CDH2]
* srgap1a group -| cdc42l group; rhoab group
* akt3b group -| gsk3ba (phosphorylation)
* gsk3ba -| ctnnb1/133396042 [CTNNB1] (phosphorylation)
* robo3 -> robo1 group
* itgb2 --- jam3a/jam3b
* itga5 group --- jam3a/jam3b
* igsf5b/igsf5a --- igsf5b/igsf5a
* igsf5b/igsf5a -> 133409151 [AIP3]
* jam3a/jam3b --- vsig8b group
* vsig8b group -> tjp1a/tjp1b; 133397799 [MPDZ]/si:dkey-92j12.5; 133409151 [AIP3]; rapgef6
* 133409151 [AIP3] -> 133401618 [RAP1A]/133408301 [RAP1A]/133397067 [RAP1B]
* rapgef6 -> 133401618 [RAP1A]/133408301 [RAP1A]/133397067 [RAP1B]
* vsig8b group --- vsig8b group
* nrcama/133403269 [NRCAM] --- nfasca/133401787 [NFASC]
* the complex of cntnap1 + cntn1b/cntn1a --- nfasca/133401787 [NFASC]
* slit2 --- robo2/133415847 [ROBO2]
* robo2/133415847 [ROBO2] -| nck1b
* robo2/133415847 [ROBO2] -> srgap1a group
* srgap1a group -| the complex of myh10 group (myh10, 133403601 [MYH9s], 133403645 [MYH9s], 133414326 [MYH9s], 133414888 [MYH9s], 133415513 [MYH9s]) + myl12.1 group (myl12.1, myl12.2, myl9b, zgc:153867)
* nck1b -> the complex of waslb/133402949 [WASL] + pak4 group (pak4, pak1, pak2b, pak5, 133412611 [PAK6], 133413099 [PAK2], 133416000 [PAK3])
* the complex of waslb/133402949 [WASL] + pak4 group -> actb1/actb2
* esamb/esama --- esamb/esama
* esamb/esama -> 133409151 [AIP3]
* clmpb --- clmpb
* clmpb -> tjp1a/tjp1b
* cntn1b/cntn1a --- cntn1b/cntn1a
* cntn1b/cntn1a -> epb41l2 group (epb41l2, 133396324 [EPB41L1_2_3], si:dkey-178k16.1, 133409240 [EPB41L1_2_3], 133412137 [EPB41L1_2_3]); 133412411 [FYN]/133417419 [FYN]
* epb41l2 group --- sptan1/sptbn2
* nfasca/133401787 [NFASC] --- cntn1b/cntn1a
* l1cama/133412506 [L1CAM] --- cntn1b/cntn1a
* nrcama/133403269 [NRCAM] --- cntn1b/cntn1a
* ptprz1b/133402551 [PTPRZ] --- cntn1b/cntn1a
* cntn2 --- cntn2
* cntn2 -> epb41l2 group; kcna1b group (kcna1b, kcna2b, kcna4, 133402591 [KCNA1], 133408509 [KCNA2], 133402606 [KCNA6]); lyn
* cntnap1 -> cntn1b/cntn1a
* slit2 --- the complex of robo1/133415660 [ROBO1] + robo4
* the complex of robo1/133415660 [ROBO1] + robo4 -> unc5db group; cdc42l group; pxnb/pxna; git1
* unc5db group -| kdr
* git1 -| arf6b/arf6a
* arf6b/arf6a -> rac1a/133414370 [RAC1]
* pxnb/pxna -| arf6b/arf6a
* cdc42l group -> baiap2a/zgc:158689/133417765 [BAIAP2]
* baiap2a/zgc:158689/133417765 [BAIAP2] -> actb1/actb2 (indirect effect)
* ptprdb group (ptprdb, ptprfa, ptprsa, 133398016 [PTPRD], 133411507 [PTPRF], 133412107 [PTPRS]) --- ptprdb group
* ptprdb group -> ppfia1 group (ppfia1, ppfia2, ppfia4, ppfia3, 133418067 [PPFIA]); the complex of caskin1/133403930 [CASKIN]/133414385 [CASKIN] + caska/133410396 [CASK]; triob/133396109 [TRIO]
* ppfia1 group -> 133396948 [ERC1]/133402614 [ERC1]; rims1b/133409448 [RIMS1]; git1; grip1/133408398 [GRIP]/133413775 [GRIP]
* triob/133396109 [TRIO] -> rhoab group; rac1a/133414370 [RAC1]
* lrfn5a/lrfn5b --- ptprdb group
* lrrc4ba/lrrc4bb --- ptprdb group
* lrrc4ca/133416038 [LRRC4C] --- ptprfa/133411507 [PTPRF]
* ncam3 group (ncam3, ncam1b, 133412270 [NCAM], 133416317 [NCAM]) --- cntn2
* l1cama/133412506 [L1CAM] --- cntn2
* nrcama/133403269 [NRCAM] --- cntn2
* appa/133410412 [APP] --- cntn2
* ptprz1b/133402551 [PTPRZ] --- cntn2
* cntnap2a/cntnap2b -> cntn2
* kirrel1a group (kirrel1a, kirrel2, kirrel3b, kirrel1b) --- kirrel1a group
* kirrel1a group -> cd2ap; tjp1a/tjp1b; nck1b; the complex of pard6gb/pard6a/pard6b + prkci; caska/133410396 [CASK]
* nck1b -> waslb/133402949 [WASL] (indirect effect)
* waslb/133402949 [WASL] -> arpc5b group (arpc5b, arpc4, arpc4l, arpc3, arpc2, 133404257 [ARPC1A_B], 133404442 [ARPC1A_B], zgc:86896, 133403115 [ACTR3], 133410325 [ACTR3], zgc:101810, 133409585 [ACTR2]) (indirect effect)
* arpc5b group -> actb1/actb2
* tjp1a/tjp1b -> 133409151 [AIP3] (indirect effect)
* 133409151 [AIP3] -> actb1/actb2
* ntrk3b/133402598 [NTRK3] --- ptprsa/133412107 [PTPRS]
* ptprsa/133412107 [PTPRS] -> ctnnb1/133396042 [CTNNB1] (dephosphorylation)
* ctnnb1/133396042 [CTNNB1] --- cdh1/133403135 [CDH1]
* lrrtm4l2 group (lrrtm4l2, lrrtm4l1, 133399506 [LRRTM4], 133414081 [LRRTM4]) --- ptprsa/133412107 [PTPRS]
* slitrk5b group (slitrk5b, slitrk5, slitrk6, slitrk2, 133418102 [SLITRK1]) --- ptprsa/133412107 [PTPRS]
* il1rapl2/il1rapl1a/133410360 [IL1RAPL] --- ptprdb/133398016 [PTPRD]
* ptprdb/133398016 [PTPRD] -> mtss1la group (mtss1la, mtss1, mtss2b, 133395601 [MTSS1], 133401800 [MTSS1])
* 133405583 [IL1RAP] --- ptprdb/133398016 [PTPRD]
* nlgn2a group (nlgn2a, nlgn4xa, nlgn1, nlgn2b, 133407941 [NLGN], 133410826 [NLGN], 133415962 [NLGN]) --- ptprdb/133398016 [PTPRD]
* mpz --- mpz
* mpz -> pmp22b/133415156 [PMP22]; 133401193 [MBP]/133401194 [MBP]
* rac1a group (rhoab, rac1a, 133401908 [RHOA], 133408263 [RHOA], 133408288 [RHOA], 133408356 [RHOA], 133414370 [RAC1]) -> ptk2aa/133401786 [PTK2]; bcar1; pxnb/pxna; mylk4b group (mylk4b, mylk4a, mylk5, 133410432 [MYLK], 133417751 [MYLK]) (indirect effect)
* rac1a group -> ezra group (ezra, ezrb, 133407590 [MSN], 133415754 [MSN], 133410319 [RDX], 133410861 [RDX]); actn1/133405378 [ACTN1_4]
* actn1/133405378 [ACTN1_4] --- actb1/actb2
* ezra group --- actb1/actb2
* prkcaa group (prkcaa, prkcab, prkcbb, prkcg, 133403675 [PRKCB]) -> mapk11 group (mapk11, mapk13, mapk12a, mapk14a, mapk14b, 133397038 [P38], zgc:171775); mapk9 group (mapk9, mapk8a, mapk10, mapk8b); mapk1/mapk3 (indirect effect)
* slitrk3a group (slitrk3a, slitrk2, 133418102 [SLITRK1], 133413135 [SLITRK3]) --- ptprdb/133398016 [PTPRD]
* nectin3a group (nectin3a, nectin3b, nectin1b, nectin4a, nectin4b, 133415558 [NECTIN1]) --- nectin1b/133415558 [NECTIN1]
* nectin1b/133415558 [NECTIN1] -> afdna
* afdna -> lmo7a/133415873 [LMO7]; ssx2ipa/si:ch211-286b5.4/133406659 [SSX2IP]; actn1/133405378 [ACTN1_4]; 133409392 [SORBS1]; 133395207 [VCL]/133410155 [VCL]; cdc42l group
* ssx2ipa/si:ch211-286b5.4/133406659 [SSX2IP] -> actb1/actb2
* lmo7a/133415873 [LMO7] -> actb1/actb2
* actn1/133405378 [ACTN1_4] -> actb1/actb2
* cdc42l group -> iqgap1 (indirect effect)
* 133401618 [RAP1A]/133408301 [RAP1A]/133397067 [RAP1B] -> iqgap1 (indirect effect)
* 133409392 [SORBS1] -> actb1/actb2
* 133395207 [VCL]/133410155 [VCL] -> actb1/actb2
* nectin3a/nectin3b/si:ch73-22o12.1 --- si:ch73-22o12.1
* si:ch73-22o12.1 -> afdna
* GD1b/D-Galactosyl-N-acetyl-D-galactosaminyl-(N-acetylneuraminyl)-D-galactosyl-D-glucosylceramide/N-Acetylneuraminyl-D-galactosyl-N-acetyl-D-galactosaminyl-(N-acetylneuraminyl)-D-galactosyl-D-glucosylceramide --- mag/133402186 [MAG]
* mag/133402186 [MAG] -> tuba8l2 group; dynll1/dynll2a/133416253 [DYNLL]
* cd226 --- si:ch73-22o12.1
* nectin3b group (nectin3a, nectin3b, nectin1b, nectin4a, nectin4b, 133415558 [NECTIN1], si:ch73-22o12.1) --- nectin3a/nectin3b
* nectin3a/nectin3b -> afdna
* nectin1b group (nectin1b, nectin4a, nectin4b, 133415558 [NECTIN1]) --- nectin4a/nectin4b
* nectin4a/nectin4b -> afdna
* cadm4 group (cadm4, cadm1b, cadm1a, cadm2a, cadm3, nectin1b, 133405065 [CADM2], 133415558 [NECTIN1]) --- cadm3
* cadm3 -> caska/133410396 [CASK]; mpp3a group (mpp3a, pals2b, pals2a, 133417813 [MPP3]); epb41l2 group
* mpp3a group -> actb1/actb2 (indirect effect)
* caska/133410396 [CASK] -> actb1/actb2 (indirect effect)
* epb41l2 group -> actb1/actb2 (indirect effect)
* cadm1b group (cadm1b, cadm1a, cadm2a, nectin3a, nectin3b, cadm3, 133405065 [CADM2]) --- cadm1b/cadm1a
* cadm1b/cadm1a -> caska/133410396 [CASK]; mpp3a group; epb41l2 group
* 133397748 [CD84] --- 133397748 [CD84]
* 133397748 [CD84] -> 133408161 [SH2D1A]; ptpn6/ptpn11b/ptpn11a; inpp5d; 133398053 [CSK]/133402455 [CSK]
* 133408161 [SH2D1A] -> lck/133412411 [FYN]/133417419 [FYN]
* lck/133412411 [FYN]/133417419 [FYN] -> prkcq; inpp5d (phosphorylation)
* inpp5d -> 133399604 [DOK2] (indirect effect)
* 133399604 [DOK2] -> 133400067 [RASA1] (indirect effect)
* 133412411 [FYN]/133417419 [FYN] -> plcg1/plcg2 (phosphorylation)
* plcg1/plcg2 -> Calcium cation (indirect effect)
* plcg1/plcg2 -> mapk1/mapk3 (indirect effect)
* si:ch73-22o12.1 --- cd226
* cd226 -> the complex of zmp:0000001082/itgb2 + 133412411 [FYN]/133417419 [FYN]; grb2b
* grb2b -> lcp2a
* grb2b -> pik3r2 group (pik3r2, pik3r1, pik3cd, pik3cb, 133400156 [PIK3R1_2_3], 133406435 [PIK3R1_2_3], 133411281 [PIK3R1_2_3], zgc:158659, 133405962 [PIK3CA_B_D], 133411165 [PIK3CA_B_D]) (indirect effect)
* pik3r2 group -> akt3b group (indirect effect)
* akt3b group -| foxo1a/133416418 [FOXO1] (phosphorylation)
* lcp2a -> vav3a group (vav3a, vav2, 133403679 [VAV], 133411468 [VAV]) (indirect effect)
* vav3a group -> plcg1/plcg2 (indirect effect)
* grb2b -> inpp5d
* inpp5d -| map2k1/map2k2a; pik3r2 group; traf6 (indirect effect)
* pik3r2 group -> pdpk1b (indirect effect)
* pdpk1b -> akt3b group (indirect effect)

Genes
* mylk4b (133406186): LOW QUALITY PROTEIN: myosin light chain kinase 2, skeletal/cardiac muscle [K00907; EC 2.7.11.18]
* 133410432: myosin light chain kinase, smooth muscle-like isoform X1 [K00907; EC 2.7.11.18]
* mylk4a (133411176): myosin light chain kinase 2, skeletal/cardiac muscle [K00907; EC 2.7.11.18]
* mylk5 (133415023): myosin light chain kinase, smooth muscle isoform X1 [K00907; EC 2.7.11.18]
* 133417751: myosin light chain kinase, smooth muscle-like isoform X1 [K00907; EC 2.7.11.18]
* zgc:158659 (133397873): phosphatidylinositol 4,5-bisphosphate 3-kinase catalytic subunit alpha isoform isoform X1 [K00922; EC 2.7.1.153]
* pik3cd (133404795): phosphatidylinositol 4,5-bisphosphate 3-kinase catalytic subunit delta isoform isoform X1 [K00922; EC 2.7.1.153]
* pik3cb (133404801): phosphatidylinositol 4,5-bisphosphate 3-kinase catalytic subunit beta isoform isoform X1 [K00922; EC 2.7.1.153]
* 133405962: phosphatidylinositol 4,5-bisphosphate 3-kinase catalytic subunit alpha isoform-like isoform X1 [K00922; EC 2.7.1.153]
* 133411165: phosphatidylinositol 4,5-bisphosphate 3-kinase catalytic subunit alpha isoform isoform X1 [K00922; EC 2.7.1.153]
* plcg1 (133413447): 1-phosphatidylinositol 4,5-bisphosphate phosphodiesterase gamma-1 isoform X1 [K01116; EC 3.1.4.11]
* 133396042: catenin beta 1 [K02105]
* ctnnb1 (133401217): catenin beta 1 [K02105]
* 133400156: phosphatidylinositol 3-kinase regulatory subunit alpha-like [K02649]
* 133406435: phosphatidylinositol 3-kinase regulatory subunit gamma-like isoform X1 [K02649]
* 133411281: phosphatidylinositol 3-kinase regulatory subunit gamma-like isoform X1 [K02649]
* pik3r2 (133411283): phosphatidylinositol 3-kinase regulatory subunit beta isoform X1 [K02649]
* pik3r1 (133413324): phosphatidylinositol 3-kinase regulatory subunit alpha isoform X1 [K02649]
* prkcaa (133404595): protein kinase C, alpha, a [K02677; EC 2.7.11.13]
* prkcab (133414406): protein kinase C alpha type isoform X1 [K02677; EC 2.7.11.13]
* gsk3ba (133410316): glycogen synthase kinase-3 beta isoform X1 [K03083; EC 2.7.11.26]
* inpp5d (133406574): phosphatidylinositol 3,4,5-trisphosphate 5-phosphatase 1 [K03084; EC 3.1.3.86]
* traf6 (133399116): TNF receptor-associated factor 6 isoform X1 [K03175; EC 2.3.2.27]
* fga (133397630): fibrinogen alpha chain [K03903]
* fgb (133397636): fibrinogen beta chain [K03904]
* fgg (133404205): fibrinogen gamma chain [K03905]
* 133400067: ras GTPase-activating protein 1-like isoform X1 [K04352]
* 133401618: ras-related protein Rap-1A isoform X1 [K04353]
* 133408301: ras-related protein Rap-1A-like [K04353]
* fgfr1a (133400419): fibroblast growth factor receptor 1-A isoform X1 [K04362; EC 2.7.10.1]
* 133413432: fibroblast growth factor receptor 1-A-like isoform X1 [K04362; EC 2.7.10.1]
* grb2b (133415512): growth factor receptor-bound protein 2b isoform X1 [K04364]
* map2k1 (133402354): dual specificity mitogen-activated protein kinase kinase 1 [K04368; EC 2.7.12.2]
* map2k2a (133406476): dual specificity mitogen-activated protein kinase kinase 2a [K04369; EC 2.7.12.2]
* mapk1 (133400250): mitogen-activated protein kinase 1 [K04371; EC 2.7.11.24]
* mapk3 (133414520): mitogen-activated protein kinase 3 [K04371; EC 2.7.11.24]
* 133414370: ras-related C3 botulinum toxin substrate 1-like [K04392]
* rac1a (133417648): ras-related C3 botulinum toxin substrate 1 [K04392]
* 133395482: cell division control protein 42 homolog [K04393]
* cdc42l (133401428): cell division cycle 42, like [K04393]
* 133401807: cell division control protein 42 homolog isoform X1 [K04393]
* 133408361: LOW QUALITY PROTEIN: cell division control protein 42 homolog [K04393]
* pak1 (133405131): serine/threonine-protein kinase PAK 1 isoform X1 [K04409; EC 2.7.11.1]
* pak2b (133406396): serine/threonine-protein kinase PAK 2b isoform X1 [K04410; EC 2.7.11.1]
* 133413099: serine/threonine-protein kinase PAK 2-like [K04410; EC 2.7.11.1]
* mapk9 (133407378): mitogen-activated protein kinase 9 [K04440; EC 2.7.11.24]
* mapk8a (133409637): LOW QUALITY PROTEIN: mitogen-activated protein kinase 8 [K04440; EC 2.7.11.24]
* mapk10 (133413369): mitogen-activated protein kinase 10 isoform X1 [K04440; EC 2.7.11.24]
* mapk8b (133417593): mitogen-activated protein kinase 8 isoform X1 [K04440; EC 2.7.11.24]
* mapk11 (133397036): mitogen-activated protein kinase 11 [K04441; EC 2.7.11.24]
* 133397038: mitogen-activated protein kinase 12-like [K04441; EC 2.7.11.24]
* mapk13 (133399854): mitogen-activated protein kinase 13 isoform X1 [K04441; EC 2.7.11.24]
* mapk12a (133402715): mitogen-activated protein kinase 12 isoform X1 [K04441; EC 2.7.11.24]
* zgc:171775 (133404768): STKc_p38 domain-containing protein [K04441; EC 2.7.11.24]
* mapk14a (133407143): mitogen-activated protein kinase 14A isoform X1 [K04441; EC 2.7.11.24]
* mapk14b (133408660): LOW QUALITY PROTEIN: mitogen-activated protein kinase 14B [K04441; EC 2.7.11.24]
* akt3b (133404039): RAC-gamma serine/threonine-protein kinase [K04456; EC 2.7.11.1]
* akt2 (133404960): RAC-beta serine/threonine-protein kinase isoform X1 [K04456; EC 2.7.11.1]
* akt3a (133409516): RAC-gamma serine/threonine-protein kinase isoform X1 [K04456; EC 2.7.11.1]
* akt1 (133412376): RAC-alpha serine/threonine-protein kinase [K04456; EC 2.7.11.1]
* 133401908: rho-related GTP-binding protein RhoA-D-like [K04513]
* rhoab (133404335): rho-related GTP-binding protein RhoA-B [K04513]
* 133408263: rho-related GTP-binding protein RhoA-B [K04513]
* 133408288: rho-related GTP-binding protein RhoA-D [K04513]
* 133408356: rho-related GTP-binding protein RhoA-C-like [K04513]
* 133410412: amyloid beta A4 protein [K04520]
* appa (133410492): amyloid beta A4 protein [K04520]
* 133405583: interleukin 1 receptor accessory protein [K04723]
* scn8ab (133409155): voltage-gated sodium channel type VIII alpha [K04840]
* scn8aa (133411276): voltage-gated sodium channel type VIII alpha [K04840]
* kcna1b (133397042): potassium voltage-gated channel Shaker-related subfamily A member 1 [K04874]
* 133402591: potassium voltage-gated channel Shaker-related subfamily A member 1 [K04874]
* kcna2b (133398332): potassium voltage-gated channel Shaker-related subfamily A member 2 [K04875]
* 133408509: potassium voltage-gated channel Shaker-related subfamily A member 2 [K04875]
* kcna4 (133399125): potassium voltage-gated channel Shaker-related subfamily A member 4 [K04877]
* 133402606: potassium voltage-gated channel Shaker-related subfamily A member 6 [K04879]
* 133400027: potassium voltage-gated channel subfamily KQT member 2-like [K04927]
* 133408277: LOW QUALITY PROTEIN: potassium voltage-gated channel subfamily KQT member 2-like [K04927]
* kcnq3 (133411381): potassium voltage-gated channel KQT-like subfamily member 3 [K04928]
* trpc6b (133405110): transient receptor potential cation channel subfamily C member 6 [K04969]
* trpc6a (133415980): transient receptor potential cation channel subfamily C member 6 [K04969]
* kdr (133406030): vascular endothelial growth factor receptor 2 [K05098; EC 2.7.10.1]
* ntrk3b (133398119): NT-3 growth factor receptor [K05101; EC 2.7.10.1]
* 133402598: NT-3 growth factor receptor-like [K05101; EC 2.7.10.1]
* il1rapl2 (133408098): X-linked interleukin-1 receptor accessory protein-like 2 [K05170]
* 133410360: interleukin-1 receptor accessory protein-like 1 isoform X1 [K05170]
* il1rapl1a (133410856): interleukin-1 receptor accessory protein-like 1-A [K05170]
* 133405601: CD86 antigen [K05413]
* zgc:158689 (133401489): brain-specific angiogenesis inhibitor 1-associated protein 2 isoform X1 [K05627]
* baiap2a (133415498): brain-specific angiogenesis inhibitor 1-associated protein 2a isoform X1 [K05627]
* 133417765: brain-specific angiogenesis inhibitor 1-associated protein 2-like isoform X1 [K05627]
* 133409151: membrane-associated guanylate kinase, WW and PDZ domain-containing protein 1-like isoform X1 [K05631]
* 133403135: B-cadherin-like isoform X1 [K05689]

Name of this pathway: IgSF CAM signaling - Phycodurus eques (leafy seadragon)
KEGG pathway pee04517
